GABA shunt II

Organism: Citrus sinensis
Source: SweetorangeCyc enzyme list, placed on PMN pathways by enzyme name (computationally predicted pathway/genome database)
The source copy stores no step order; order and directions below are inferred from shared metabolites.

Identifier: PWY-8346
Pathway class: 4-Aminobutanoate Degradation; L-glutamate Degradation
Sub-pathways: 4-aminobutanoate degradation I
Expected taxonomic range: Viridiplantae; Cyanobacteriota

Steps:
1. L-glutamate + H+ => 4-aminobutanoate + CO2 (EC 4.1.1.15; GLUTDECARBOX-RXN)
   enzyme: glutamate decarboxylase A, encoded by ORANGE1.1G011057M.G, ORANGE1.1G010897M.G
[4-aminobutanoate degradation I]
2. 4-aminobutanoate + 2-oxoglutarate => succinate semialdehyde + L-glutamate (EC 2.6.1.19; GABATRANSAM-RXN)
   enzyme: 4-aminobutyrate aminotransferase, encoded by ORANGE1.1G010250M.G
3. succinate semialdehyde + H2O + NAD+ => succinate + NADH + 2 H+ (EC 1.2.1.24; SUCCINATE-SEMIALDEHYDE-DEHYDROGENASE-RXN)
   enzyme: succinate semialdehyde dehydrogenase (NAD+), encoded by ORANGE1.1G009516M.G
4. 2 L-glutamate + 2 oxidized ferredoxin [iron-sulfur] cluster <=> 2-oxoglutarate + L-glutamine + 2 reduced ferredoxin [iron-sulfur] cluster + 2 H+ (EC 1.4.7.1; GLUTAMATE-SYNTHASE-FERREDOXIN-RXN)
   enzyme: glutamate dehydrogenase (ferredoxin), encoded by ORANGE1.1G000461M.G

Genes (5): ORANGE1.1G011057M.G, ORANGE1.1G010897M.G, ORANGE1.1G010250M.G, ORANGE1.1G009516M.G, ORANGE1.1G000461M.G
